MapMan bin: Protein homeostasis > ubiquitin-proteasome system > ubiquitin-fold protein conjugation > Cullin-based ubiquitylation complexes > SKP1-CUL1-FBX (SCF) E3 ubiquitin ligase complexes > F-BOX substrate adaptor activities > substrate adaptor (FBX)
Species: Lactuca sativa
Database: MapMan bin assignment (PLAZA 5.0)
Identifier: 19.2.2.8.1.4.3
Parent bin: Protein homeostasis > ubiquitin-proteasome system > ubiquitin-fold protein conjugation > Cullin-based ubiquitylation complexes > SKP1-CUL1-FBX (SCF) E3 ubiquitin ligase complexes > F-BOX substrate adaptor activities

Genes assigned to this bin (95):
Lsat_1_v5_gn_0_29401, Lsat_1_v5_gn_0_29421, Lsat_1_v5_gn_1_100920, Lsat_1_v5_gn_1_114801, Lsat_1_v5_gn_1_22481, Lsat_1_v5_gn_1_33020, Lsat_1_v5_gn_1_3621, Lsat_1_v5_gn_1_40801, Lsat_1_v5_gn_1_69801, Lsat_1_v5_gn_1_69840, Lsat_1_v5_gn_1_9360, Lsat_1_v5_gn_2_113561, Lsat_1_v5_gn_2_118441, Lsat_1_v5_gn_2_25220, Lsat_1_v5_gn_2_32541, Lsat_1_v5_gn_2_75700, Lsat_1_v5_gn_2_89480, Lsat_1_v5_gn_3_111980, Lsat_1_v5_gn_3_112301, Lsat_1_v5_gn_3_112381, Lsat_1_v5_gn_3_112541, Lsat_1_v5_gn_3_112881, Lsat_1_v5_gn_3_113520, Lsat_1_v5_gn_3_113880, Lsat_1_v5_gn_3_114020,
Lsat_1_v5_gn_3_125361, Lsat_1_v5_gn_3_24620, Lsat_1_v5_gn_3_25721, Lsat_1_v5_gn_3_47320, Lsat_1_v5_gn_3_90401, Lsat_1_v5_gn_3_94961, Lsat_1_v5_gn_3_9721, Lsat_1_v5_gn_3_98261, Lsat_1_v5_gn_4_127741, Lsat_1_v5_gn_4_143560, Lsat_1_v5_gn_4_143700, Lsat_1_v5_gn_4_164280, Lsat_1_v5_gn_4_164300, Lsat_1_v5_gn_4_164980, Lsat_1_v5_gn_4_176941, Lsat_1_v5_gn_4_176960, Lsat_1_v5_gn_4_29661, Lsat_1_v5_gn_4_30280, Lsat_1_v5_gn_4_34441, Lsat_1_v5_gn_4_36160, Lsat_1_v5_gn_4_48740, Lsat_1_v5_gn_4_57061, Lsat_1_v5_gn_4_89221, Lsat_1_v5_gn_5_101640, Lsat_1_v5_gn_5_109981,
Lsat_1_v5_gn_5_117220, Lsat_1_v5_gn_5_117240, Lsat_1_v5_gn_5_138480, Lsat_1_v5_gn_5_138680, Lsat_1_v5_gn_5_15020, Lsat_1_v5_gn_5_157480, Lsat_1_v5_gn_5_165000, Lsat_1_v5_gn_5_56800, Lsat_1_v5_gn_5_63140, Lsat_1_v5_gn_5_87981, Lsat_1_v5_gn_5_88001, Lsat_1_v5_gn_5_96520, Lsat_1_v5_gn_6_103700, Lsat_1_v5_gn_6_112861, Lsat_1_v5_gn_6_17221, Lsat_1_v5_gn_6_38721, Lsat_1_v5_gn_6_57400, Lsat_1_v5_gn_6_57501, Lsat_1_v5_gn_6_57601, Lsat_1_v5_gn_6_61400, Lsat_1_v5_gn_6_61500, Lsat_1_v5_gn_6_72480, Lsat_1_v5_gn_6_97240, Lsat_1_v5_gn_7_116000, Lsat_1_v5_gn_7_19621,
Lsat_1_v5_gn_7_27760, Lsat_1_v5_gn_7_2780, Lsat_1_v5_gn_7_50080, Lsat_1_v5_gn_7_56141, Lsat_1_v5_gn_8_10080, Lsat_1_v5_gn_8_10180, Lsat_1_v5_gn_8_141900, Lsat_1_v5_gn_8_21961, Lsat_1_v5_gn_8_22021, Lsat_1_v5_gn_8_22121, Lsat_1_v5_gn_8_22181, Lsat_1_v5_gn_8_37720, Lsat_1_v5_gn_8_40740, Lsat_1_v5_gn_8_41020, Lsat_1_v5_gn_8_6341, Lsat_1_v5_gn_8_76881, Lsat_1_v5_gn_8_77420, Lsat_1_v5_gn_9_68660, Lsat_1_v5_gn_9_68740, Lsat_1_v5_gn_9_9980
